# Glyoxylate and dicarboxylate metabolism - Thalassomonas haliotis
KEGG pathway that00630
Organism: Thalassomonas haliotis (Prokaryotes > Bacteria > other Gammaproteobacteria > Thalassomonas)
Derived from the reference map by orthology, which does not show that the pathway is active here.
Class: Metabolism > Carbohydrate metabolism

[Glyoxylate cycle (module M00012, complete in this genome)]
(1) Acetyl-CoA + Oxaloacetate <=> Citrate. Citrate + CoA <=> Acetyl-CoA + H2O + Oxaloacetate (R00351, EC 2.3.3.1, 2.3.3.5). Catalysed by citrate synthase: H3N35_18845; 2-methylcitrate synthase: prpC (H3N35_24720).
(2) Citrate <=> cis-Aconitate. Citrate <=> cis-Aconitate + H2O (R01325, EC 4.2.1.3). Catalysed by aconitate hydratase 2 / 2-methylisocitrate dehydratase: acnB (H3N35_23765).
(3) cis-Aconitate <=> Isocitrate. Isocitrate <=> cis-Aconitate + H2O (R01900, EC 4.2.1.3). Catalysed by aconitate hydratase 2 / 2-methylisocitrate dehydratase: acnB.
(4) Isocitrate => Glyoxylate. Isocitrate <=> Succinate + Glyoxylate (R00479, EC 4.1.3.1). Catalysed by isocitrate/methylisocitrate lyase: H3N35_06985.
(5) Acetyl-CoA + Glyoxylate <=> (S)-Malate. (S)-Malate + CoA <=> Acetyl-CoA + H2O + Glyoxylate (R00472, EC 2.3.3.9). Catalysed by malate synthase: H3N35_06965, H3N35_11775.
(6) (S)-Malate <=> Oxaloacetate. (S)-Malate + NAD+ <=> Oxaloacetate + NADH + H+ (R00342, EC 1.1.1.37). Catalysed by malate dehydrogenase: mdh (H3N35_02425).

[Photorespiration (module M00532, partly present)]
(1) D-Ribulose 1,5-bisphosphate => 2-Phosphoglycolate + 3-Phospho-D-glycerate. Reaction R03140. No gene is listed for this step.
(2) 2-Phosphoglycolate => Glycolate. 2-Phosphoglycolate + H2O <=> Glycolate + Orthophosphate (R01334, EC 3.1.3.18). Catalysed by phosphoglycolate phosphatase: H3N35_15930.
(3) Glycolate + Oxygen <=> Glyoxylate + Hydrogen peroxide. Reaction R00475. No gene is listed for this step.
(4) Hydrogen peroxide => Oxygen. Reaction R00009. No gene is listed for this step.
(5) From the product of step 3: Glyoxylate + L-Glutamate => 2-Oxoglutarate + Glycine. Glycine + 2-Oxoglutarate <=> Glyoxylate + L-Glutamate (R00372, EC 2.6.1.44). Catalysed by alanine-glyoxylate transaminase / serine-glyoxylate transaminase / serine-pyruvate transaminase: H3N35_19130, H3N35_25805.
* Alternative to step 5: Glyoxylate => Glycine. L-Alanine + Glyoxylate <=> Pyruvate + Glycine (R00369, EC 2.6.1.44). Catalysed by alanine-glyoxylate transaminase / serine-glyoxylate transaminase / serine-pyruvate transaminase: H3N35_19130, H3N35_25805.
(6) Glycine => L-Serine. 5,10-Methylenetetrahydrofolate + Glycine + H2O <=> Tetrahydrofolate + L-Serine (R00945, EC 2.1.2.1). Catalysed by glycine hydroxymethyltransferase: H3N35_05420.
(7) L-Serine + Glyoxylate <=> Hydroxypyruvate + Glycine (R00588, EC 2.6.1.45). Catalysed by alanine-glyoxylate transaminase / serine-glyoxylate transaminase / serine-pyruvate transaminase: H3N35_19130, H3N35_25805.
(8) Hydroxypyruvate => D-Glycerate. D-Glycerate + NAD+ <=> Hydroxypyruvate + NADH + H+ (R01388, EC 1.1.1.29, 1.1.1.81). Catalysed by glycerate dehydrogenase: H3N35_04205; glyoxylate/hydroxypyruvate reductase: H3N35_07025. Alternatively: D-Glycerate + NADP+ <=> Hydroxypyruvate + NADPH + H+ (R01392, EC 1.1.1.79, 1.1.1.81). Catalysed by glyoxylate/hydroxypyruvate reductase: H3N35_07025.
(9) D-Glycerate => 3-Phospho-D-glycerate. ATP + D-Glycerate <=> ADP + 3-Phospho-D-glycerate (R01514, EC 2.7.1.31). Catalysed by D-glycerate 3-kinase: H3N35_06115.
(10) From the product of step 7: Glycine => Ammonia. Glycine + Tetrahydrofolate + NAD+ <=> 5,10-Methylenetetrahydrofolate + Ammonia + CO2 + NADH + H+ (R01221, EC 1.4.1.27). Catalysed by glycine cleavage system P protein (glycine dehydrogenase): gcvP (H3N35_20695); dihydrolipoyl dehydrogenase: H3N35_08215, lpdA (H3N35_23775); glycine cleavage system T protein (aminomethyltransferase): gcvT (H3N35_20705); glycine cleavage system H protein: gcvH (H3N35_20700).

[Further reactions]
* Acetyl-CoA => Acetoacetyl-CoA. 2 Acetyl-CoA <=> CoA + Acetoacetyl-CoA (R00238, EC 2.3.1.9). Catalysed by acetyl-CoA C-acetyltransferase: H3N35_08835, H3N35_16620.
* Acetoacetyl-CoA => (R)-3-Hydroxybutanoyl-CoA. (R)-3-Hydroxybutanoyl-CoA + NADP+ <=> Acetoacetyl-CoA + NADPH + H+ (R01977, EC 1.1.1.36). Catalysed by acetoacetyl-CoA reductase: phbB (H3N35_18270).
* Formate <=> CO2. Formate + NAD+ <=> H+ + CO2 + NADH (R00519, EC 1.17.1.9). Catalysed by formate dehydrogenase major subunit: fdhF (H3N35_01645); formate dehydrogenase iron-sulfur subunit: H3N35_01635; formate dehydrogenase subunit delta: H3N35_01655; formate dehydrogenase subunit gamma: H3N35_01630.
* Glycolate <=> Glyoxylate. Glycolate + NADP+ <=> Glyoxylate + NADPH + H+ (R00465, EC 1.1.1.79). Catalysed by glyoxylate/hydroxypyruvate reductase: H3N35_07025.
* Glycolate <=> Glyoxylate. Glycolate + NAD+ <=> Glyoxylate + NADH + H+ (R00717, EC 1.1.1.29). Catalysed by glycerate dehydrogenase: H3N35_04205.
* L-Glutamate => L-Glutamine. ATP + L-Glutamate + Ammonia <=> ADP + Orthophosphate + L-Glutamine (R00253, EC 6.3.1.2). Catalysed by glutamine synthetase: H3N35_15540, glnA (H3N35_23715).
* Acetate => Acetyl-CoA. ATP + Acetate + CoA <=> AMP + Diphosphate + Acetyl-CoA (R00235, EC 6.2.1.1). Catalysed by acetyl-CoA synthetase: acs (H3N35_02745), acs (H3N35_05610).
* 4-Hydroxy-2-oxoglutarate <=> Pyruvate + Glyoxylate (R00470, EC 4.1.3.42). Catalysed by 2-dehydro-3-deoxyphosphogluconate aldolase / (4S)-4-hydroxy-2-oxoglutarate aldolase: H3N35_15165.
* N-Formylderivatives => Formate. N-Formyl-L-glutamate + H2O <=> Formate + L-Glutamate (R00525, EC 3.5.1.68). Catalysed by N-formylglutamate deformylase: hutG (H3N35_01620).
* N-Formylderivatives => Formate. 10-Formyltetrahydrofolate + H2O <=> Formate + Tetrahydrofolate (R00944, EC 3.5.1.10). Catalysed by formyltetrahydrofolate deformylase: purU (H3N35_01555).

[Compounds on the reference map, across all species]
Oxygen; CO2; Ammonia; Pyruvate; Acetyl-CoA; L-Glutamate; 2-Oxoglutarate; Hydrogen peroxide; Acetate; Oxaloacetate; Glycine; Succinate; Glyoxylate; L-Aspartate; Formate; L-Glutamine; L-Serine; Succinyl-CoA; Propanoyl-CoA; Glycerone phosphate; Butanoyl-CoA; (S)-Malate; Citrate; Glycolate; Hydroxypyruvate; 3-Phospho-D-glycerate; Oxalate; D-Glycerate; Glycolaldehyde; Isocitrate; Oxalyl-CoA; Acetoacetyl-CoA; cis-Aconitate; meso-Tartaric acid; 2-Phospho-D-glycerate; (S)-Methylmalonyl-CoA; Formyl-CoA; Crotonoyl-CoA; Pentanoyl-CoA; (R,R)-Tartaric acid; Dihydroxyfumarate; 2-Phosphoglycolate; 4-Hydroxy-2-oxoglutarate; 2-Hydroxy-3-oxopropanoate; D-Ribulose 1,5-bisphosphate; (R)-Methylmalonyl-CoA; Ethylene glycol; Mesaconate; 3-Ethylmalate; 3-Oxalomalate; 3-Propylmalate; Formyl phosphate; 2-Hydroxy-3-oxoadipate; 2-Hydroxy-3-oxosuccinate; trans-2,3-Epoxysuccinate; (R)-3-Hydroxybutanoyl-CoA; L-threo-3-Methylaspartate; L-Malyl-CoA; Iminoaspartate; L-erythro-3-Methylmalyl-CoA; 2-Methylfumaryl-CoA; N-Formylderivatives; (2S)-Ethylmalonyl-CoA; (2S)-Methylsuccinyl-CoA; D-erythro-3-Hydroxyaspartate; (2R)-Ethylmalonyl-CoA; D-Ribulose 1-phosphate

[Modules complete in this genome]
* Glyoxylate cycle (M00012)
* Glycine cleavage system (M00621)

[Related pathways]
* Glycolysis / Gluconeogenesis; Citrate cycle (TCA cycle); Pentose phosphate pathway; Ascorbate and aldarate metabolism; Fatty acid degradation; Purine metabolism; Alanine, aspartate and glutamate metabolism; Glycine, serine and threonine metabolism; Cysteine and methionine metabolism; Pyruvate metabolism; Carbon fixation by Calvin cycle; Vitamin B6 metabolism; Nitrogen metabolism
